Regulon: RrC21462_p1 targets (part 2 of 2)
Species: Raphanus raphanistrum
Database: PlantRegMap
Method: promoter scan with the factor's binding motif, no further support

Genes with the motif in their promoter, continued:
RrC1082_p1 RrC13862_p2 RrC4356_p1 RrC7167_p2 RrC1881_p4 RrC858_p4 RrC1446_p3 RrC5253_p3 RrC13027_p1 RrC319_p3 RrC5590_p3 RrC4298_p3 RrC2132_p4 RrC29256_p2 RrC1397_p4 RrC1817_p3 RrC866_p3 RrC1159_p3 RrC3811_p1 RrC7317_p2 RrC2403_p4 RrC637_p7 RrC14523_p1 RrC20418_p1 RrC158_p6
RrC1678_p2 RrC1805_p4 RrC582_p3 RrC3273_p3 RrC67_p7 RrC8465_p1 RrC18761_p1 RrC5988_p3 RrC861_p4 RrC4090_p3 RrC8706_p1 RrC22202_p1 RrC739_p1 RrC13218_p1 RrC9235_p2 RrC755_p4 RrC12234_p2 RrC4649_p1 RrC223_p1 RrC2763_p1 RrC21093_p1 RrC7671_p1 RrC5151_p2 RrC7780_p1 RrC26382_p1
RrC15563_p1 RrC5253_p2 RrC1_p2 RrC1177_p4 RrC8263_p1 RrC3512_p2 RrC2644_p2 RrC8010_p3 RrC313_p11 RrC6845_p2 RrC412_p6 RrC271_p2 RrC1_p21 RrC1650_p3 RrC18766_p1 RrC6220_p1 RrC10739_p1 RrC4906_p1 RrC1250_p1 RrC12891_p2 RrC997_p5 RrC2176_p2 RrC2318_p4 RrC2819_p4 RrC2506_p1
RrC1712_p5 RrC684_p5 RrC3939_p1 RrC15945_p1 RrC11543_p1 RrC2174_p2 RrC1911_p3 RrC11708_p2 RrC1111_p5 RrC367_p1 RrC15031_p2 RrC411_p3 RrC397_p4 RrC1351_p6 RrC612_p7 RrC44_p1 RrC3561_p3 RrC2935_p5 RrC134_p11 RrC5894_p2 RrC5350_p2 RrC227_p3 RrC859_p5 RrC5235_p3 RrC918_p2
RrC377_p9 RrC26123_p1 RrC738_p6 RrC6204_p6 RrC5098_p3 RrC5392_p2 RrC8780_p1 RrC192_p10 RrC1198_p6 RrC19229_p1 RrC4898_p3 RrC33177_p1 RrC21561_p1 RrC11182_p1 RrC2415_p2 RrC13602_p1 RrC806_p5 RrC1874_p2 RrC3519_p1 RrC4267_p1 RrC16837_p2 RrC1271_p2 RrC1688_p4 RrC8080_p1 RrC3203_p2
RrC27440_p1 RrC352_p6 RrC61_p9 RrC1586_p1 RrC11_p9 RrC1544_p6 RrC292_p11 RrC18296_p1 RrC700_p3 RrC9114_p2 RrC289_p7 RrC2915_p1 RrC4911_p1 RrC2440_p2 RrC5781_p3 RrC7473_p1 RrC1988_p2 RrC12803_p2 RrC12460_p1 RrC2439_p2 RrC2102_p3 RrC1620_p3 RrC3307_p3 RrC1022_p1 RrC3328_p1
RrC4102_p4 RrC2008_p7 RrC3917_p1 RrC42898_p1 RrC10521_p3 RrC32_p9 RrC13338_p2 RrC348_p6 RrC792_p7 RrC13247_p1 RrC62_p9 RrC19120_p1 RrC8562_p1 RrC1758_p5 RrC29_p5 RrC6470_p2 RrC17516_p1 RrC1670_p3 RrC11019_p1 RrC115_p7 RrC10874_p1 RrC2972_p3 RrC3391_p4 RrC7261_p4 RrC36_p11
RrC6439_p3 RrC11491_p1 RrC654_p4 RrC2937_p4 RrC15317_p1 RrC8259_p1 RrC14140_p1 RrC2632_p2 RrC1828_p4 RrC15095_p1 RrC1244_p3 RrC5595_p2 RrC31130_p1 RrC5376_p3 RrC2481_p3 RrC6779_p2 RrC809_p4 RrC5_p11 RrC56285_p1 RrC9585_p1 RrC15303_p1 RrC465_p7 RrC1756_p1 RrC23940_p1 RrC5826_p3
RrC467_p2 RrC1404_p1 RrC308_p3 RrC19991_p1 RrC11_p18 RrC6518_p1 RrC110_p5 RrC1690_p4 RrC2024_p1 RrC1933_p1 RrC2612_p5 RrC931_p4 RrC2306_p1 RrC579_p2 RrC671_p3 RrC8404_p1 RrC17472_p2 RrC26860_p1 RrC4573_p1 RrC11125_p1 RrC566_p4 RrC13406_p1 RrC23732_p1 RrC23136_p1 RrC2040_p2
RrC40_p7 RrC13663_p1 RrC5959_p1 RrC9441_p1 RrC1195_p1 RrC4279_p2 RrC11958_p1 RrC344_p5 RrC31903_p1 RrC22591_p1 RrC617_p2 RrC2535_p3 RrC4468_p3 RrC33539_p1 RrC9262_p2 RrC1181_p4 RrC8734_p1 RrC7731_p3 RrC5832_p2 RrC628_p5 RrC11186_p1 RrC1415_p3 RrC7031_p1 RrC6204_p1 RrC2634_p1
RrC2260_p4 RrC1172_p2 RrC26483_p1 RrC5073_p1 RrC36720_p1 RrC12199_p2 RrC530_p8 RrC10679_p1 RrC9648_p1 RrC14746_p1 RrC16767_p1 RrC611_p6 RrC5642_p3 RrC7027_p1 RrC25316_p1 RrC581_p4 RrC2779_p2 RrC14_p13 RrC3959_p2 RrC3056_p1 RrC190_p1 RrC299_p1 RrC3253_p6 RrC517_p4 RrC2409_p4
RrC4612_p3 RrC4037_p2 RrC3664_p1 RrC39386_p1 RrC137_p8 RrC7016_p1 RrC6929_p2 RrC14287_p2 RrC724_p4 RrC2287_p4 RrC246_p2 RrC28617_p1 RrC16517_p1 RrC10425_p1 RrC10139_p1 RrC1508_p4 RrC25365_p1 RrC3414_p1 RrC178_p6 RrC2619_p1 RrC12402_p2 RrC9392_p2 RrC6308_p2 RrC160_p4 RrC4218_p3
RrC5670_p3 RrC2850_p3 RrC38088_p1 RrC49_p6 RrC852_p7 RrC25516_p1 RrC279_p6 RrC8129_p2 RrC251_p2 RrC9312_p1 RrC5881_p2 RrC292_p5 RrC1873_p3 RrC4061_p3 RrC17003_p1 RrC41836_p1 RrC356_p2 RrC7008_p1 RrC11283_p1 RrC657_p5 RrC506_p7 RrC412_p8 RrC360_p1 RrC241_p3 RrC15717_p1
RrC117_p1 RrC4760_p3 RrC28733_p1 RrC10661_p2 RrC3395_p1 RrC3568_p3 RrC3088_p2 RrC3731_p2 RrC39541_p1 RrC47211_p1 RrC2705_p2 RrC6395_p1 RrC2786_p1 RrC20262_p1 RrC21334_p1 RrC8022_p3 RrC2001_p5 RrC918_p7 RrC13472_p1 RrC2909_p5 RrC4157_p2 RrC15_p15 RrC5116_p1 RrC876_p4 RrC3775_p3
RrC45_p1 RrC11908_p2 RrC3923_p4 RrC1887_p4 RrC13582_p1 RrC17136_p1 RrC3601_p6 RrC163_p6 RrC5377_p1 RrC11293_p1 RrC5500_p2 RrC1642_p4 RrC3900_p1 RrC5418_p2 RrC570_p5 RrC936_p8 RrC2148_p2 RrC13586_p1 RrC45_p13 RrC3662_p1 RrC5756_p4 RrC1853_p9 RrC502_p5 RrC18057_p2 RrC821_p2
RrC783_p3 RrC16302_p1 RrC8888_p6 RrC537_p1 RrC163_p5 RrC10393_p2 RrC11741_p2 RrC6071_p2 RrC286_p9 RrC1309_p4 RrC2625_p5 RrC2256_p2 RrC8120_p1 RrC869_p1 RrC17440_p1 RrC6408_p1 RrC16149_p1 RrC8500_p2 RrC4395_p1 RrC23368_p1 RrC1801_p3 RrC46174_p1 RrC3602_p1 RrC13153_p1 RrC21008_p1
RrC4122_p3 RrC19389_p1 RrC508_p6 RrC1922_p4 RrC8132_p1 RrC3458_p2 RrC5041_p3 RrC1013_p4 RrC5748_p1 RrC7197_p1 RrC36735_p1 RrC174_p11 RrC5306_p3 RrC4680_p1 RrC623_p5 RrC11221_p2 RrC13147_p2 RrC51575_p1 RrC10408_p1 RrC3291_p1 RrC10612_p1 RrC11475_p1 RrC12225_p1 RrC7303_p2 RrC8905_p3
RrC2414_p1 RrC1717_p5 RrC6737_p3 RrC1579_p2 RrC3253_p5 RrC14368_p1 RrC8334_p1 RrC2294_p1 RrC870_p1 RrC2673_p2 RrC3601_p1 RrC2759_p2 RrC5892_p3 RrC131_p8 RrC5282_p1 RrC4885_p2 RrC5470_p1 RrC6461_p3 RrC3945_p4 RrC2964_p2 RrC5927_p3 RrC1822_p7 RrC9773_p1 RrC264_p5 RrC8002_p1
RrC922_p1 RrC22126_p1 RrC8089_p2 RrC393_p3 RrC4505_p2 RrC23466_p1 RrC48_p17 RrC15001_p1 RrC2776_p1 RrC1099_p3 RrC12783_p1 RrC20329_p1 RrC5263_p1 RrC1156_p6 RrC108_p1 RrC26219_p1 RrC17472_p1 RrC2390_p4 RrC28369_p1 RrC1198_p5 RrC13820_p1 RrC31936_p1 RrC1543_p4 RrC1165_p6 RrC7837_p1
RrC7466_p1 RrC765_p2 RrC27111_p1 RrC1042_p2 RrC490_p3 RrC21647_p1 RrC434_p3 RrC1798_p5 RrC98_p13 RrC1859_p4 RrC10038_p1 RrC27289_p1 RrC2397_p4 RrC5645_p2 RrC4719_p1 RrC9715_p2 RrC59_p1 RrC21224_p2 RrC4758_p1 RrC17519_p2 RrC4501_p1 RrC1448_p1 RrC41997_p1 RrC2934_p2 RrC1014_p3
RrC4285_p2 RrC8681_p1 RrC4249_p1 RrC16007_p1 RrC936_p3 RrC164_p4 RrC6585_p3 RrC51768_p1 RrC6639_p2 RrC5229_p1 RrC38714_p1 RrC8516_p1 RrC1372_p3 RrC8196_p1 RrC681_p3 RrC5887_p2 RrC16091_p2 RrC13472_p2 RrC22956_p1 RrC13190_p1 RrC5916_p2 RrC5028_p1 RrC2663_p5 RrC2991_p1 RrC4717_p2
RrC3946_p2 RrC7680_p1 RrC34245_p1 RrC5306_p2 RrC213_p3 RrC304_p3 RrC1978_p4 RrC9894_p1 RrC2403_p2 RrC16356_p1 RrC7274_p1 RrC421_p8 RrC2090_p5 RrC9694_p3 RrC4178_p2 RrC9311_p1 RrC1492_p1 RrC5820_p3 RrC9575_p1 RrC9433_p1 RrC22355_p1 RrC1390_p3 RrC469_p4 RrC1786_p1 RrC7350_p1
RrC2526_p2 RrC9454_p1 RrC2785_p1 RrC338_p1 RrC5424_p1 RrC10982_p1 RrC1550_p3 RrC2104_p4 RrC835_p5 RrC24286_p1 RrC4070_p3 RrC1941_p3 RrC1339_p6 RrC8820_p2 RrC1087_p2 RrC568_p6 RrC7659_p2 RrC21220_p1 RrC24668_p1 RrC434_p6 RrC205_p4 RrC3346_p1 RrC6306_p1 RrC4439_p2 RrC1360_p5
RrC2074_p1 RrC16243_p1 RrC7304_p2 RrC21948_p1 RrC458_p4 RrC12321_p1 RrC973_p5 RrC3950_p2 RrC276_p3 RrC2332_p4 RrC245_p3 RrC15687_p1 RrC13239_p1 RrC35437_p1 RrC10350_p1 RrC2090_p1 RrC5674_p1 RrC8030_p2 RrC14992_p1 RrC18432_p1 RrC62_p6 RrC6153_p1 RrC999_p4 RrC2124_p4 RrC5310_p2
RrC289_p6 RrC2161_p2 RrC561_p4 RrC16292_p1 RrC528_p3 RrC836_p7 RrC3465_p4 RrC1555_p5 RrC4255_p1 RrC173_p12 RrC892_p1 RrC1758_p8 RrC1770_p4 RrC4658_p2 RrC6142_p4 RrC21383_p1 RrC1124_p5 RrC2016_p1 RrC2848_p3 RrC718_p4 RrC1246_p6 RrC10516_p1 RrC1947_p3 RrC32_p17 RrC12857_p1
RrC13169_p2 RrC1730_p1 RrC11812_p1 RrC4782_p1 RrC3827_p3 RrC18408_p1 RrC18927_p1 RrC6315_p1 RrC64_p2 RrC29285_p1 RrC320_p4 RrC2189_p3 RrC3919_p2 RrC23674_p1 RrC904_p4 RrC497_p5 RrC2129_p3 RrC2791_p4 RrC23764_p1 RrC15407_p1 RrC6429_p1 RrC311_p4 RrC12991_p1 RrC2473_p3 RrC754_p2
RrC349_p2 RrC2525_p4 RrC5189_p3 RrC21465_p1 RrC367_p2 RrC4157_p3 RrC94_p5 RrC1034_p7 RrC79_p2 RrC6829_p2 RrC27730_p1 RrC1501_p4 RrC7996_p1 RrC26934_p1 RrC294_p1 RrC11332_p1 RrC11684_p1 RrC5654_p2 RrC25070_p1 RrC538_p6 RrC4376_p2 RrC37_p8 RrC337_p3 RrC106_p2 RrC4949_p3
RrC31197_p1 RrC2461_p4 RrC36215_p1 RrC3475_p5 RrC7778_p1 RrC405_p3 RrC6811_p2 RrC879_p4 RrC454_p2 RrC719_p7 RrC3962_p2 RrC2063_p1 RrC1459_p3 RrC5901_p2 RrC24521_p1 RrC11495_p2 RrC1_p22 RrC1180_p5 RrC33569_p1 RrC2848_p2 RrC18984_p1 RrC2697_p6 RrC847_p5 RrC378_p8 RrC15452_p2
RrC2378_p1 RrC4470_p6 RrC3020_p4 RrC658_p3 RrC22568_p1 RrC34824_p1 RrC2903_p1 RrC7127_p2 RrC3085_p3 RrC2131_p1 RrC6965_p2 RrC4263_p2 RrC1605_p3 RrC8981_p1 RrC257_p6 RrC969_p6 RrC34322_p1 RrC18246_p1 RrC9294_p1 RrC407_p3 RrC63447_p1 RrC20502_p1 RrC2903_p3 RrC21986_p1 RrC925_p1
RrC2417_p5 RrC2058_p1 RrC6315_p3 RrC17138_p1 RrC8219_p1 RrC2694_p2 RrC3759_p2 RrC9172_p1 RrC7919_p1 RrC888_p6 RrC14814_p1 RrC110_p4 RrC7123_p1 RrC2883_p2 RrC4302_p3 RrC17325_p2 RrC5965_p1 RrC15551_p2 RrC4927_p1 RrC6123_p2 RrC11_p5 RrC1492_p2 RrC3106_p1 RrC5175_p1 RrC2264_p2
RrC1938_p2 RrC24970_p1 RrC102_p12 RrC1660_p5 RrC12223_p2 RrC8172_p2 RrC8077_p2 RrC2447_p1 RrC1998_p1 RrC22389_p1 RrC1284_p7 RrC1728_p2 RrC4102_p2 RrC997_p4 RrC7808_p3 RrC1087_p3 RrC1911_p4 RrC2591_p1 RrC2974_p2 RrC7611_p1 RrC1283_p3 RrC629_p9 RrC16978_p1 RrC13513_p2 RrC3898_p2
RrC1887_p1 RrC530_p1 RrC700_p2 RrC5310_p1 RrC8465_p3 RrC5237_p1 RrC3583_p2 RrC22067_p1 RrC5326_p1 RrC15937_p1 RrC6347_p1 RrC21254_p1 RrC2861_p2 RrC16926_p1 RrC4894_p2 RrC1678_p1 RrC7857_p1 RrC525_p4 RrC4506_p1 RrC5163_p2 RrC316_p3 RrC3679_p3 RrC24033_p1 RrC1988_p3 RrC42_p5
RrC18963_p2 RrC7365_p3 RrC9431_p1 RrC2681_p2 RrC58191_p1 RrC1516_p6 RrC14588_p1 RrC5611_p1 RrC54988_p1 RrC22642_p1 RrC16_p16 RrC10935_p2 RrC4063_p2 RrC4431_p2 RrC5429_p2 RrC13242_p1 RrC10935_p1 RrC6894_p1 RrC5991_p2 RrC8430_p1 RrC2378_p4 RrC18862_p1 RrC13208_p2 RrC1019_p4 RrC8758_p1
RrC258_p1 RrC14786_p1 RrC780_p6 RrC852_p5 RrC2650_p4 RrC2636_p2 RrC2287_p1 RrC3389_p2 RrC46_p7 RrC29151_p1 RrC7511_p1 RrC2205_p5 RrC3093_p2 RrC5416_p4 RrC10090_p1 RrC23600_p1 RrC2763_p2 RrC469_p6 RrC22350_p1 RrC3289_p2 RrC3406_p2 RrC8216_p1 RrC4283_p1 RrC5395_p1 RrC9037_p1
RrC17138_p2 RrC7_p5 RrC902_p2 RrC9903_p1 RrC11349_p2 RrC6051_p4 RrC19320_p1 RrC10241_p1 RrC341_p2 RrC2548_p2 RrC876_p3 RrC3895_p1 RrC281_p6 RrC2368_p1 RrC3673_p2 RrC16179_p1 RrC6282_p1 RrC4959_p2 RrC174_p6 RrC209_p2 RrC209_p5 RrC18255_p2 RrC197_p8 RrC2550_p2 RrC2959_p3
RrC1970_p3 RrC11296_p1 RrC8085_p2 RrC9541_p1 RrC3114_p3 RrC26076_p1 RrC279_p5 RrC481_p3 RrC669_p2 RrC225_p8 RrC23066_p1 RrC3580_p1 RrC1224_p1 RrC10348_p1 RrC872_p2 RrC3802_p1 RrC3700_p2 RrC8464_p1 RrC4309_p1 RrC25625_p1 RrC2200_p1 RrC8848_p2 RrC2222_p1 RrC3832_p2 RrC21013_p1
RrC8280_p1 RrC11495_p1 RrC8235_p2 RrC11203_p1 RrC6051_p3 RrC7511_p2 RrC8006_p1 RrC33_p4 RrC10490_p1 RrC570_p6 RrC842_p10 RrC546_p1 RrC7873_p1 RrC1575_p4 RrC6465_p1 RrC3875_p4 RrC5199_p2 RrC495_p4 RrC10895_p1 RrC7568_p4 RrC14399_p1 RrC1013_p3 RrC6200_p2 RrC969_p5 RrC5168_p3
RrC12223_p1 RrC5341_p3 RrC3590_p2 RrC4463_p2 RrC5050_p1 RrC1800_p2 RrC2253_p4 RrC20679_p1 RrC4834_p2 RrC3163_p1 RrC4270_p5 RrC7404_p2 RrC9164_p2 RrC22150_p1 RrC9752_p2 RrC13806_p1 RrC10305_p1 RrC5054_p3 RrC5017_p1 RrC448_p2 RrC4743_p2 RrC3139_p2 RrC20376_p1 RrC8150_p2 RrC783_p2
RrC63_p16 RrC397_p3 RrC12168_p2 RrC1489_p4 RrC11494_p2 RrC717_p3 RrC3906_p3 RrC25594_p1 RrC4649_p3 RrC9847_p2 RrC305_p2 RrC2097_p2 RrC5475_p3 RrC2829_p3 RrC4129_p2 RrC272_p6 RrC9104_p1 RrC4870_p1 RrC4299_p1 RrC4295_p1 RrC8065_p2 RrC650_p8 RrC11_p13 RrC1950_p3 RrC12650_p2
RrC10922_p1 RrC1717_p4 RrC482_p4 RrC15917_p1 RrC21317_p1 RrC38163_p1 RrC49599_p1 RrC3398_p3 RrC4905_p2 RrC2779_p1 RrC143_p5 RrC17518_p2 RrC4667_p4 RrC5216_p1 RrC1093_p2 RrC24_p1 RrC16705_p2 RrC11_p12 RrC2117_p3 RrC19224_p1 RrC5528_p2 RrC1007_p4 RrC4172_p1 RrC1507_p1 RrC61_p10
RrC435_p2 RrC13267_p1 RrC20939_p1 RrC261_p7 RrC86_p10 RrC15635_p1 RrC15623_p1 RrC26376_p1 RrC8255_p1 RrC65_p8 RrC621_p3 RrC8554_p1 RrC10296_p1 RrC1163_p5 RrC18376_p1 RrC999_p6 RrC256_p4 RrC8499_p1 RrC5585_p3 RrC8204_p1 RrC1235_p4 RrC3251_p2 RrC947_p4 RrC4842_p2 RrC1429_p3
RrC5069_p2 RrC28411_p1 RrC21593_p1 RrC857_p5 RrC7_p9 RrC14656_p1 RrC1762_p4 RrC4467_p2 RrC534_p5 RrC38_p11 RrC1005_p1 RrC11743_p1 RrC1761_p1 RrC11532_p2 RrC6400_p1 RrC12135_p3 RrC8527_p2 RrC25356_p1 RrC295_p7 RrC1362_p5 RrC6792_p1 RrC9814_p1 RrC158_p5 RrC14740_p1 RrC10720_p1
RrC5839_p3 RrC16312_p1 RrC3279_p2 RrC723_p1 RrC19838_p1 RrC11426_p1 RrC4375_p3 RrC1554_p6 RrC4594_p6 RrC11510_p2 RrC2944_p3 RrC497_p4 RrC11794_p1 RrC107_p5 RrC4141_p1 RrC25931_p1 RrC14880_p1 RrC292_p12 RrC1706_p1 RrC24034_p1 RrC11325_p1 RrC19426_p1 RrC430_p4 RrC8530_p1 RrC14285_p1
RrC1709_p3 RrC35638_p1 RrC8043_p2 RrC69_p3 RrC498_p3 RrC286_p8 RrC14797_p1 RrC1296_p1 RrC322_p4 RrC9736_p1 RrC8413_p1 RrC9083_p1 RrC25550_p1 RrC8776_p1 RrC8683_p1 RrC1214_p2 RrC7189_p1 RrC823_p4 RrC4539_p3 RrC770_p2 RrC10136_p1 RrC6180_p4 RrC55_p11 RrC1067_p10 RrC22400_p1
RrC3672_p4 RrC9635_p1 RrC283_p8 RrC3723_p2 RrC16578_p1 RrC17083_p1 RrC33962_p1 RrC881_p1 RrC647_p7 RrC18022_p2 RrC4019_p1 RrC6877_p1 RrC9621_p1 RrC4596_p1 RrC3868_p1 RrC1660_p7 RrC1092_p2 RrC6039_p2 RrC17264_p2 RrC1897_p5 RrC5_p8 RrC14897_p2 RrC554_p7 RrC6204_p2 RrC8036_p4
RrC364_p4 RrC32129_p1 RrC3615_p1 RrC1563_p3 RrC3956_p3 RrC3136_p4 RrC7335_p2 RrC15589_p1 RrC209_p3 RrC726_p1 RrC3441_p4 RrC12512_p2 RrC10890_p3 RrC57167_p1 RrC32_p8 RrC685_p7 RrC4356_p5 RrC4465_p2 RrC12540_p2 RrC14130_p1 RrC17727_p1 RrC1968_p2 RrC23747_p1 RrC719_p10 RrC602_p2
RrC18044_p2 RrC10101_p1 RrC1897_p3 RrC6836_p3 RrC186_p4 RrC1734_p3 RrC185_p5 RrC3017_p1 RrC5598_p1 RrC15209_p1 RrC13664_p1 RrC2537_p4 RrC3896_p2 RrC754_p8 RrC6659_p1 RrC22251_p1 RrC6626_p1 RrC21753_p1 RrC13074_p1 RrC188_p8 RrC8905_p2 RrC137_p9 RrC5060_p4 RrC6073_p2 RrC13619_p1
RrC16336_p1 RrC38436_p1 RrC9570_p1 RrC6664_p3 RrC4279_p3 RrC22442_p1 RrC1895_p2 RrC3852_p2 RrC15764_p1 RrC18690_p2 RrC171_p6 RrC6981_p1 RrC7357_p1 RrC15700_p1 RrC1822_p1 RrC4885_p3 RrC382_p4 RrC2569_p3 RrC4106_p2 RrC2259_p5 RrC310_p10 RrC8102_p1 RrC908_p6 RrC7604_p2 RrC4533_p2
RrC12517_p1 RrC4478_p2 RrC1197_p5 RrC1167_p1 RrC9602_p1 RrC11574_p3 RrC1946_p4 RrC1657_p3 RrC23_p4 RrC2688_p1 RrC3548_p1 RrC2125_p5 RrC2237_p4 RrC1873_p4 RrC358_p4 RrC7045_p1 RrC10728_p2 RrC4293_p2 RrC240_p7 RrC205_p10 RrC6443_p1 RrC1142_p4 RrC3196_p1 RrC2729_p3 RrC5158_p1
RrC6257_p3 RrC1937_p3 RrC114_p3 RrC30624_p1 RrC6259_p2 RrC7266_p1 RrC3435_p2 RrC26366_p1 RrC602_p1 RrC3554_p1 RrC2083_p2 RrC2024_p4 RrC4_p24 RrC3896_p1 RrC1660_p6 RrC1643_p1 RrC110_p3 RrC22799_p1 RrC2415_p1 RrC2914_p3 RrC837_p5 RrC591_p4 RrC4871_p2 RrC21927_p1 RrC4538_p1
RrC4564_p1 RrC10457_p1 RrC10089_p1 RrC2458_p3 RrC16464_p1 RrC31026_p1 RrC912_p4 RrC2944_p1 RrC3799_p2 RrC4599_p1 RrC12512_p1 RrC5421_p3 RrC66_p4 RrC15734_p1 RrC9201_p2 RrC27218_p1 RrC4976_p1 RrC859_p3 RrC291_p2 RrC1664_p3 RrC8813_p2 RrC2702_p6 RrC1310_p6 RrC662_p5 RrC21688_p1
RrC17520_p1 RrC17712_p1 RrC2489_p3 RrC950_p1 RrC26641_p1 RrC3383_p1 RrC6267_p1 RrC11388_p2 RrC14344_p1 RrC12691_p1 RrC7891_p1 RrC4600_p1 RrC2729_p2 RrC39240_p1 RrC1739_p6 RrC3945_p3 RrC2403_p5 RrC2269_p5 RrC202_p4 RrC198_p10 RrC19732_p1 RrC196_p4 RrC405_p4 RrC11181_p3 RrC525_p7
RrC5582_p1 RrC41_p9 RrC456_p7 RrC724_p5 RrC13874_p1 RrC240_p3 RrC9731_p1 RrC2858_p2 RrC862_p5 RrC2334_p3 RrC636_p6 RrC1662_p3 RrC24489_p1 RrC203_p2 RrC10253_p2 RrC8657_p2 RrC928_p4 RrC21973_p1 RrC10811_p1 RrC486_p2 RrC1882_p1 RrC533_p2 RrC9253_p1 RrC7921_p1 RrC947_p1
RrC21125_p1 RrC3354_p3 RrC1519_p2 RrC295_p8 RrC1033_p1 RrC2600_p3 RrC1635_p2 RrC671_p2 RrC5511_p2 RrC17670_p1 RrC11383_p1 RrC4194_p1 RrC21561_p2 RrC1784_p2 RrC209_p4 RrC7726_p1 RrC19662_p1 RrC69_p1 RrC5139_p1 RrC40946_p1 RrC1161_p2 RrC19520_p1 RrC7899_p1 RrC1553_p1 RrC250_p4
RrC7235_p2 RrC10832_p2 RrC12614_p1 RrC2052_p2 RrC8683_p2 RrC5811_p2 RrC13111_p1 RrC4173_p1 RrC10347_p1 RrC25231_p1 RrC24090_p1 RrC13205_p1 RrC2011_p3 RrC1093_p1 RrC63970_p1 RrC356_p5 RrC20115_p2 RrC11030_p3 RrC4975_p1 RrC1173_p2 RrC4195_p6 RrC2504_p2 RrC33619_p1 RrC12049_p2 RrC1647_p2
RrC1470_p4 RrC7977_p3 RrC1369_p2 RrC4022_p2 RrC48_p9 RrC9973_p1 RrC4709_p2 RrC8630_p1 RrC8943_p2 RrC118_p4 RrC30097_p1 RrC6653_p1 RrC4397_p1 RrC5598_p2 RrC798_p4 RrC694_p2 RrC24723_p1 RrC9433_p2 RrC1388_p2 RrC24333_p1 RrC16193_p2 RrC1118_p6 RrC4103_p1 RrC6595_p2 RrC20498_p1
RrC2929_p1 RrC8594_p1 RrC2183_p1 RrC20413_p1 RrC1672_p3 RrC18425_p2 RrC20243_p1 RrC2979_p2 RrC6195_p3 RrC18685_p1 RrC1664_p2 RrC12726_p1 RrC1596_p4 RrC11732_p1 RrC8488_p1 RrC2196_p2 RrC25908_p1 RrC10722_p1 RrC1852_p7 RrC3279_p3 RrC2096_p4 RrC851_p1 RrC4081_p2 RrC282_p6 RrC50879_p1
RrC13086_p1 RrC16645_p2 RrC3796_p3 RrC7236_p4 RrC9454_p2 RrC21256_p2 RrC1508_p1 RrC95_p1 RrC6840_p3 RrC1580_p4 RrC50568_p1 RrC11890_p1 RrC739_p5 RrC28718_p1 RrC12036_p1 RrC2132_p3 RrC7030_p1 RrC400_p3 RrC7954_p1 RrC21578_p1 RrC854_p3 RrC1512_p2 RrC9769_p1 RrC3035_p1 RrC1074_p1
RrC10585_p1 RrC385_p5 RrC6189_p1 RrC11412_p1 RrC680_p8 RrC1916_p1 RrC589_p7 RrC1020_p2 RrC13799_p1 RrC3_p14 RrC3338_p2 RrC21842_p1 RrC9866_p1 RrC2199_p1 RrC19735_p1 RrC55_p10 RrC1130_p5 RrC56176_p1 RrC170_p4 RrC17697_p2 RrC22302_p1 RrC14265_p1 RrC187_p2 RrC5021_p1 RrC417_p7
RrC1126_p5
